Organism: Beta vulgaris subsp. vulgaris
Source: SugarbeetCyc enzyme list, placed on PMN pathways by enzyme name (computationally predicted pathway/genome database)

Reactions in order:
1. 3-methyl-2-oxobutanoate + a [BCAA dehydrogenase E2 protein] N6-lipoyl-L-lysine + H+ => an [apo BCAA dehydrogenase E2 protein] N6-S-[2-methylpropanoyl]dihydrolipoyl-L-lysine + CO2 (EC 1.2.4.4)
   enzyme: 3-methyl-2-oxobutanoate dehydrogenase, encoded by BV9_203580_WYSD, BV1_010630_AQJN, BV2_039080_ZUNW, BV_030150_JAZA, BV3_059720_TSHD, BV4_070850_YDMI, BV6_132750_RRQZ
   follows step 3
2. an [apo BCAA dehydrogenase E2 protein] N6-S-[2-methylpropanoyl]dihydrolipoyl-L-lysine + coenzyme A => isobutanoyl-CoA + an [apo BCAA dehydrogenase E2 protein] N6-dihydrolipoyl-L-lysine (EC 2.3.1.168)
   enzyme: dihydrolipoyllysine-residue (2-methylpropanoyl)transferase, encoded by BV_034470_JPXR, BV3_067170_EAJJ
3. an [apo BCAA dehydrogenase E2 protein] N6-dihydrolipoyl-L-lysine + NAD+ <=> a [BCAA dehydrogenase E2 protein] N6-lipoyl-L-lysine + NADH + H+ (EC 1.8.1.4)
   enzyme: dihydrolipoamide dehydrogenase, encoded by BV3_053810_XZMT, BV3_059720_TSHD

Genes (10): BV9_203580_WYSD, BV1_010630_AQJN, BV2_039080_ZUNW, BV_030150_JAZA, BV3_059720_TSHD, BV4_070850_YDMI, BV6_132750_RRQZ, BV_034470_JPXR, BV3_067170_EAJJ, BV3_053810_XZMT

Pathway name: 2-oxoisovalerate decarboxylation to isobutanoyl-CoA

Identifier: PWY-5046
Synonyms: branched-chain α-keto acid dehydrogenase system; branched-chain α-keto acid dehydrogenase complex; branched-chain 2-oxo acid dehydrogenase complex; branched-chain 2-oxo acid dehydrogenase system
Pathway class: Respiration
Evidence in the reference record: computational

Summary (from the reference record of this pathway):
General information: Branched-chain α-keto acid dehydrogenase, also known as BCKDH, is a mitochondrial multienzyme complex that catalyzes the oxidative decarboxylation of branched-chain α-keto acids, which are the result of the deamination of branched-chain amino acids, such as L-leucine, L-isoleucine and L-valine (see superpathway of leucine, valine, and isoleucine biosynthesis). BCKDH is composed of three catalytic units: (i) a branched-chain α-keto acid decarboxylase, also refered to as E1 subunit (EC 1.2.4.4). This subunit is itself composed of two types of subunits: E1α and E1β; (ii) a dihydrolipoyl transacylase, E2 (EC 2.3.1.168), which was shown to form a 24-mer core with octagonal symmetry [PMID 10933498]; and (iii) a dihydrolipoyl dehydrogenase E3 (EC 1.8.1.4).
